Pathway: RNA polymerase - Massilia sp. WG5
KEGG pathway masw03020
Organism: Massilia sp. WG5 (Prokaryotes > Bacteria > Betaproteobacteria > Massilia)
The steps and any description are KEGG's general ones. This genome's genes are matched to them by orthology.
Class: Genetic Information Processing > Transcription

[Genes]
* rpoB (AM586_02400): DNA-directed RNA polymerase subunit beta [K03043; EC 2.7.7.6]
* AM586_02405: DNA-directed RNA polymerase subunit beta' [K03046; EC 2.7.7.6]
* AM586_02820: DNA-directed RNA polymerase subunit alpha [K03040; EC 2.7.7.6]
* AM586_22160: DNA-directed RNA polymerase subunit omega [K03060; EC 2.7.7.6]
